Mureine biosynthesis in Sporolactobacillus terrae DRG1

Genome GCF_004014985.1 (Bacilli); 11 of 11 orthologous groups present.

- MurA, UDP-N-acetylglucosamine enolpyruvyl transferase (COG0766; EC 2.5.1.7): C0679_RS13915 (WP_028978012.1, 444 aa), C0679_RS14035 (WP_028983906.1, 431 aa)
- MurB, UDP-N-acetylmuramate dehydrogenase (COG0812; 1.3.1.98): C0679_RS11795 (WP_028976990.1, 307 aa)
- MurC, UDP-N-acetylmuramate-alanine ligase (COG0773; EC 6.3.2.8): C0679_RS10435 (WP_128166891.1, 440 aa)
- MurD, UDP-N-acetylmuramoylalanine-D-glutamate ligase (COG0771; EC 6.3.2.9): C0679_RS06190 (WP_028977877.1, 454 aa)
- MurE, UDP-N-acetylmuramyl tripeptide synthase (COG0769; EC 6.3.2.13): C0679_RS06175 (WP_028977874.1, 491 aa)
- MurF, UDP-N-acetylmuramyl pentapeptide synthase (COG0770; EC 6.3.2.10): C0679_RS06180 (WP_028977875.1, 462 aa)
- Rfe, UDP-N-acetylmuramyl pentapeptide phosphotransferase/UDP-N-acetylglucosamine-1-phosphate transferase (COG0472; EC 2.7.8.13): C0679_RS04380 (WP_028977761.1, 351 aa), C0679_RS06185 (WP_028977876.1, 325 aa)
- MurG, UDP-N-acetylglucosamine:LPS N-acetylglucosamine transferase (COG0707; EC 2.4.1.227): C0679_RS00190 (WP_028977053.1, 351 aa), C0679_RS12400 (WP_028983545.1, 378 aa), C0679_RS14680 (WP_028978092.1, 390 aa)
- MurI, Glutamate racemase (COG0796; EC 5.1.1.3): C0679_RS03695 (WP_028975703.1, 259 aa)
- DdlA, D-alanine-D-alanine ligase (COG1181; EC 6.3.2.4): C0679_RS04595 (WP_028976512.1, 355 aa), C0679_RS05410 (WP_128166512.1, 367 aa)
- Alr, Alanine racemase (COG0787; EC 5.1.1.1): C0679_RS13470 (WP_028984085.1, 396 aa)
